A KEGG organism pathway
Organism: Xenorhabdus budapestensis (Prokaryotes > Bacteria > Enterobacteria > Xenorhabdus)
Derived from the reference map by orthology, which does not show that the pathway is active here.

[Genes]
wecA (HGO23_18275): UDP-N-acetylglucosamine--undecaprenyl-phosphate N-acetylglucosaminephosphotransferase [K02851; EC 2.7.8.33, 2.7.8.35]

This pathway is O-Antigen repeat unit biosynthesis - Xenorhabdus budapestensis.
KEGG pathway xbu00542
Class: Metabolism > Glycan biosynthesis and metabolism
